Organism: Bipolaris maydis ATCC 48331. Proteins placed by automatic annotation (unreviewed entries).

Sub-pathway: D-glyceraldehyde 3-phosphate and glycerone phosphate from D-glucose
Step 1 of 4: hexokinase (EC 2.7.1.1). Genes: COCC4DRAFT_54354 (N4WZ36)
  a D-hexose + ATP = a D-hexose 6-phosphate + ADP + H(+) [RHEA:22740]
  D-fructose + ATP = D-fructose 6-phosphate + ADP + H(+) [RHEA:16125]
Step 2 of 4: glucose-6-phosphate isomerase (EC 5.3.1.9). Genes: pgi (COCC4DRAFT_74412, N4WP77)
  alpha-D-glucose 6-phosphate = beta-D-fructose 6-phosphate [RHEA:11816]
Step 3 of 4: 6-phosphofructokinase (EC 2.7.1.11). Genes: COCC4DRAFT_137960 (N4WXA9)
  beta-D-fructose 6-phosphate + ATP = beta-D-fructose 1,6-bisphosphate + ADP + H(+) [RHEA:16109]
Step 4 of 4: fructose-bisphosphate aldolase (EC 4.1.2.13). Genes: COCC4DRAFT_66737 (N4WIP1), COCC4DRAFT_23299 (N4XGA0), COCC4DRAFT_78143 (N4XUX3)
  beta-D-fructose 1,6-bisphosphate = D-glyceraldehyde 3-phosphate + dihydroxyacetone phosphate [RHEA:14729]

Sub-pathway: D-glyceraldehyde 3-phosphate from glycerone phosphate
Step 1 of 1: triose-phosphate isomerase (EC 5.3.1.1). Genes: COCC4DRAFT_33504 (N4WRY5), COCC4DRAFT_145560 (N4XAX0)
  D-glyceraldehyde 3-phosphate = dihydroxyacetone phosphate [RHEA:18585]

Sub-pathway: pyruvate from D-glyceraldehyde 3-phosphate
Step 1 of 5: glyceraldehyde-3-phosphate dehydrogenase (phosphorylating) (EC 1.2.1.12); glyceraldehyde-3-phosphate dehydrogenase (NAD(P)(+)) (phosphorylating) (EC 1.2.1.59). Genes: COCC4DRAFT_39096 (N4XDU7)
  D-glyceraldehyde 3-phosphate + phosphate + NAD(+) = (2R)-3-phospho-glyceroyl phosphate + NADH + H(+) [RHEA:10300]
Step 3 of 5: phosphoglycerate mutase (2,3-diphosphoglycerate-dependent) (EC 5.4.2.11); phosphoglycerate mutase (2,3-diphosphoglycerate-independent) (EC 5.4.2.12). Genes: COCC4DRAFT_51646 (N4XB85)
  (2R)-2-phosphoglycerate = (2R)-3-phosphoglycerate [RHEA:15901]
Step 4 of 5: phosphopyruvate hydratase (EC 4.2.1.11). Genes: COCC4DRAFT_194157 (N4WYM8)
  (2R)-2-phosphoglycerate = phosphoenolpyruvate + H2O [RHEA:10164]
Step 5 of 5: pyruvate kinase (EC 2.7.1.40). Genes: COCC4DRAFT_185969 (N4XEI7)
  pyruvate + ATP = phosphoenolpyruvate + ADP + H(+) [RHEA:18157]

Not placed at a step:
Other members. Genes: COCC4DRAFT_138000 (N4WXA2), COCC4DRAFT_184538 (N4XR28), COCC4DRAFT_67615 (N4XZP7)

Pathway: glycolysis (carbohydrate degradation) in Bipolaris maydis ATCC 48331.
